Prrt1
Organism: Rattus norvegicus (translated from human by orthology)
Evidence: text mining, prediction, high-throughput screens or automatic expansion of pathway diagrams; not curated as such by hand
Identifier: Q6MG82
Protein name: Proline-rich transmembrane protein 1

Text-mined or predicted regulation:
- Transcription factors without a cited paper, each regulates transcription of Prrt1: A0A8I5ZMQ8, Egr1, Esr1 [PAZAR, DoRothEA confidence D]; Znf740 [ReMap, DoRothEA confidence D]